Organism: Solanum lycopersicum
Source: PlantRegMap
Method: promoter scan with the factor's binding motif, no further support

Genes with the motif in their promoter (752):
ABCB21, ALMT5, AP2e, BCCP1, Cab-1A, CaM3, CGS, Cyp-3, CYP94A25, CYP97A29, EREB, ERF-C10, ERF-H8, ERF3, exp18, EXPA3, FKBP62a, FKBP72, GA2ox3, GBSS1, GCH1, GH3-3, GH3-4, GLO2, GolS2,
hb-1, IAA4, MAPK4, MBP10, MED20, MT3, MYB, NAM1, PCL1, PIP1-7, PIP2-4, PSK3, PSY2, RPL3, SlCKX7, SlCYP82U1, Solyc00g005110.1, Solyc00g006500.1, Solyc00g006520.1, Solyc00g006670.2, Solyc00g007610.1, Solyc00g007990.1, Solyc00g008140.1, Solyc00g012640.1, Solyc00g019610.1,
Solyc00g019620.1, Solyc00g019630.1, Solyc00g021650.1, Solyc00g025520.1, Solyc00g028760.1, Solyc00g036750.1, Solyc00g041200.1, Solyc00g045570.1, Solyc00g052940.2, Solyc00g055960.1, Solyc00g084650.1, Solyc00g085370.1, Solyc00g093310.1, Solyc00g095450.1, Solyc00g104730.1, Solyc00g111270.1, Solyc00g112700.1, Solyc00g125980.1, Solyc00g130180.1, Solyc00g160780.2, Solyc00g303630.1, Solyc00g313530.1, Solyc01g005690.2, Solyc01g006250.1, Solyc01g006370.2,
Solyc01g008010.2, Solyc01g008370.2, Solyc01g008750.1, Solyc01g009320.1, Solyc01g009710.1, Solyc01g009800.1, Solyc01g010060.2, Solyc01g010090.1, Solyc01g010190.2, Solyc01g010230.2, Solyc01g010420.2, Solyc01g010920.1, Solyc01g014130.1, Solyc01g014490.2, Solyc01g016530.1, Solyc01g016580.1, Solyc01g017050.1, Solyc01g020190.2, Solyc01g021660.1, Solyc01g049890.2, Solyc01g056490.1, Solyc01g060440.1, Solyc01g065860.1, Solyc01g066250.1, Solyc01g066390.2,
Solyc01g066930.1, Solyc01g067290.2, Solyc01g067810.1, Solyc01g074050.1, Solyc01g079210.2, Solyc01g079670.2, Solyc01g080760.2, Solyc01g081250.2, Solyc01g086700.2, Solyc01g087680.2, Solyc01g088100.2, Solyc01g088130.2, Solyc01g090580.2, Solyc01g091260.2, Solyc01g094250.2, Solyc01g094540.2, Solyc01g094740.1, Solyc01g094790.2, Solyc01g094950.2, Solyc01g095560.2, Solyc01g095570.2, Solyc01g095870.1, Solyc01g096220.2, Solyc01g097560.1, Solyc01g098240.1,
Solyc01g098480.1, Solyc01g099090.2, Solyc01g099330.2, Solyc01g099400.2, Solyc01g099710.2, Solyc01g100620.1, Solyc01g102370.2, Solyc01g103030.2, Solyc01g103450.2, Solyc01g104170.2, Solyc01g105440.1, Solyc01g105630.2, Solyc01g106000.2, Solyc01g107100.2, Solyc01g107590.2, Solyc01g107880.2, Solyc01g107910.2, Solyc01g108030.2, Solyc01g108920.2, Solyc01g109430.2, Solyc01g110130.2, Solyc01g110500.2, Solyc01g110710.2, Solyc01g110720.2, Solyc01g110790.2,
Solyc01g110880.1, Solyc01g111300.2, Solyc01g111520.2, Solyc01g111820.2, Solyc02g010600.1, Solyc02g014180.1, Solyc02g014380.2, Solyc02g014450.1, Solyc02g014510.1, Solyc02g014590.1, Solyc02g014600.1, Solyc02g014610.1, Solyc02g014620.1, Solyc02g014680.1, Solyc02g014690.1, Solyc02g023990.2, Solyc02g030250.2, Solyc02g030340.1, Solyc02g032110.1, Solyc02g032250.1, Solyc02g032950.2, Solyc02g033100.1, Solyc02g036310.2, Solyc02g038670.1, Solyc02g050190.1,
Solyc02g061970.1, Solyc02g062360.2, Solyc02g063120.1, Solyc02g063310.2, Solyc02g063360.2, Solyc02g064540.1, Solyc02g065280.2, Solyc02g065380.2, Solyc02g065780.1, Solyc02g066920.2, Solyc02g067250.1, Solyc02g067260.1, Solyc02g069270.2, Solyc02g069570.2, Solyc02g070310.2, Solyc02g071040.2, Solyc02g071540.1, Solyc02g071550.1, Solyc02g071710.2, Solyc02g071870.2, Solyc02g073570.1, Solyc02g076690.2, Solyc02g078130.2, Solyc02g078160.2, Solyc02g078760.1,
Solyc02g079240.1, Solyc02g079390.2, Solyc02g080880.2, Solyc02g081030.2, Solyc02g081200.1, Solyc02g082400.2, Solyc02g082740.1, Solyc02g082940.2, Solyc02g082970.1, Solyc02g083130.2, Solyc02g083460.2, Solyc02g083960.2, Solyc02g084130.2, Solyc02g084990.2, Solyc02g086140.1, Solyc02g086260.1, Solyc02g087400.1, Solyc02g088380.2, Solyc02g089630.2, Solyc02g090340.2, Solyc02g090900.2, Solyc02g091170.2, Solyc02g091670.1, Solyc02g091830.2, Solyc02g092330.2,
Solyc02g093610.2, Solyc02g093720.2, Solyc02g093730.2, Solyc03g005050.2, Solyc03g005960.2, Solyc03g006140.2, Solyc03g006260.2, Solyc03g006610.2, Solyc03g007480.2, Solyc03g007500.2, Solyc03g007650.1, Solyc03g007660.2, Solyc03g008010.2, Solyc03g013340.2, Solyc03g019870.2, Solyc03g025340.1, Solyc03g025670.2, Solyc03g031500.1, Solyc03g034330.1, Solyc03g043630.1, Solyc03g046480.1, Solyc03g051600.1, Solyc03g051610.1, Solyc03g058150.1, Solyc03g058530.1,
Solyc03g062790.2, Solyc03g078610.2, Solyc03g080080.2, Solyc03g082340.1, Solyc03g082940.2, Solyc03g083800.1, Solyc03g093420.1, Solyc03g093580.1, Solyc03g093850.1, Solyc03g096050.2, Solyc03g096320.1, Solyc03g096460.2, Solyc03g096520.1, Solyc03g096750.1, Solyc03g096780.1, Solyc03g096880.2, Solyc03g096940.2, Solyc03g097670.2, Solyc03g097830.2, Solyc03g098200.2, Solyc03g098240.2, Solyc03g098730.1, Solyc03g111100.1, Solyc03g111560.2, Solyc03g112230.2,
Solyc03g112670.2, Solyc03g112790.2, Solyc03g114250.2, Solyc03g114450.2, Solyc03g114470.2, Solyc03g114990.2, Solyc03g115180.1, Solyc03g115200.2, Solyc03g115210.2, Solyc03g115280.1, Solyc03g115680.2, Solyc03g116080.1, Solyc03g116220.1, Solyc03g116230.2, Solyc03g116760.2, Solyc03g117770.2, Solyc03g118240.2, Solyc03g118730.1, Solyc03g118810.1, Solyc03g119450.2, Solyc03g119980.2, Solyc03g120330.1, Solyc03g120520.1, Solyc03g120810.2, Solyc03g121130.2,
Solyc03g121670.2, Solyc03g122020.2, Solyc03g122250.2, Solyc03g123460.2, Solyc03g124000.1, Solyc03g124060.2, Solyc04g007110.2, Solyc04g007460.2, Solyc04g007510.2, Solyc04g008230.2, Solyc04g014250.2, Solyc04g015310.1, Solyc04g015360.2, Solyc04g015630.2, Solyc04g016290.2, Solyc04g019320.1, Solyc04g024610.1, Solyc04g024660.1, Solyc04g026010.1, Solyc04g039620.2, Solyc04g039680.1, Solyc04g039710.1, Solyc04g039870.1, Solyc04g045480.2, Solyc04g049060.1,
Solyc04g049430.1, Solyc04g049620.2, Solyc04g049890.2, Solyc04g051140.1, Solyc04g051790.1, Solyc04g052960.1, Solyc04g054360.1, Solyc04g054390.1, Solyc04g054500.2, Solyc04g054940.1, Solyc04g055160.2, Solyc04g055210.2, Solyc04g057860.1, Solyc04g058080.2, Solyc04g058180.2, Solyc04g063390.2, Solyc04g063420.1, Solyc04g071230.1, Solyc04g071780.2, Solyc04g072660.2, Solyc04g072930.1, Solyc04g074510.2, Solyc04g076800.2, Solyc04g076820.1, Solyc04g077110.2,
Solyc04g078520.2, Solyc04g079410.2, Solyc04g079680.2, Solyc04g079880.2, Solyc04g080560.2, Solyc04g080980.2, Solyc04g081030.2, Solyc04g081550.2, Solyc04g081570.2, Solyc04g083010.2, Solyc05g005210.2, Solyc05g005960.2, Solyc05g006400.2, Solyc05g006470.2, Solyc05g006610.2, Solyc05g007410.1, Solyc05g007490.2, Solyc05g007730.2, Solyc05g007800.2, Solyc05g007860.1, Solyc05g008470.1, Solyc05g009170.1, Solyc05g009300.1, Solyc05g009310.2, Solyc05g012460.2,
Solyc05g013020.1, Solyc05g014500.1, Solyc05g014610.1, Solyc05g015350.2, Solyc05g015910.1, Solyc05g016100.1, Solyc05g016260.2, Solyc05g016310.1, Solyc05g016460.1, Solyc05g016640.1, Solyc05g016650.1, Solyc05g017810.1, Solyc05g018130.2, Solyc05g018180.2, Solyc05g018560.1, Solyc05g018640.2, Solyc05g018750.2, Solyc05g024010.2, Solyc05g025750.2, Solyc05g025940.1, Solyc05g026580.1, Solyc05g032620.1, Solyc05g040100.2, Solyc05g041210.1, Solyc05g045980.1,
Solyc05g046310.2, Solyc05g046350.1, Solyc05g050700.1, Solyc05g051200.1, Solyc05g051890.1, Solyc05g051970.2, Solyc05g052420.1, Solyc05g052630.2, Solyc05g052930.2, Solyc05g054130.2, Solyc05g054480.2, Solyc05g054600.2, Solyc05g054730.2, Solyc05g056120.2, Solyc06g005290.2, Solyc06g005620.2, Solyc06g007190.2, Solyc06g007200.2, Solyc06g007660.1, Solyc06g008210.2, Solyc06g008920.2, Solyc06g034150.2, Solyc06g034190.1, Solyc06g035640.1, Solyc06g036000.2,
Solyc06g048950.2, Solyc06g049040.2, Solyc06g050390.1, Solyc06g050470.1, Solyc06g050760.1, Solyc06g050870.2, Solyc06g051410.2, Solyc06g054410.2, Solyc06g060350.2, Solyc06g060720.2, Solyc06g062680.1, Solyc06g064440.2, Solyc06g066140.1, Solyc06g068840.2, Solyc06g068880.2, Solyc06g069320.2, Solyc06g071750.2, Solyc06g072050.2, Solyc06g073020.2, Solyc06g073090.2, Solyc06g073670.2, Solyc06g074170.2, Solyc06g074200.2, Solyc06g074650.2, Solyc06g074660.1,
Solyc06g076120.2, Solyc06g076240.1, Solyc06g076960.1, Solyc06g076970.2, Solyc06g083150.2, Solyc06g083820.2, Solyc06g084300.1, Solyc07g006280.2, Solyc07g006600.1, Solyc07g006910.2, Solyc07g007570.1, Solyc07g008760.2, Solyc07g009300.1, Solyc07g015890.1, Solyc07g016210.1, Solyc07g021490.1, Solyc07g025150.1, Solyc07g032500.1, Solyc07g039300.1, Solyc07g039420.1, Solyc07g040740.2, Solyc07g041150.2, Solyc07g041270.1, Solyc07g041630.1, Solyc07g041670.1,
Solyc07g042490.1, Solyc07g042500.2, Solyc07g043170.2, Solyc07g043230.2, Solyc07g044890.1, Solyc07g047610.2, Solyc07g049450.2, Solyc07g049720.2, Solyc07g049790.1, Solyc07g051900.1, Solyc07g052320.2, Solyc07g052460.2, Solyc07g053400.1, Solyc07g054010.1, Solyc07g054060.2, Solyc07g054540.2, Solyc07g054610.2, Solyc07g055540.2, Solyc07g063380.1, Solyc07g063600.2, Solyc07g064030.2, Solyc07g064250.2, Solyc07g064280.2, Solyc07g065200.2, Solyc07g066030.2,
Solyc07g066470.2, Solyc07g066670.2, Solyc07g066680.1, Solyc08g006240.1, Solyc08g006820.2, Solyc08g007090.1, Solyc08g008340.2, Solyc08g013670.2, Solyc08g013950.1, Solyc08g015890.1, Solyc08g021790.1, Solyc08g023540.1, Solyc08g028730.1, Solyc08g029040.1, Solyc08g036550.1, Solyc08g041950.1, Solyc08g048400.2, Solyc08g053570.1, Solyc08g059780.1, Solyc08g061050.1, Solyc08g061230.2, Solyc08g061690.1, Solyc08g061710.1, Solyc08g061720.1, Solyc08g061730.1,
Solyc08g061770.1, Solyc08g065510.1, Solyc08g066070.1, Solyc08g068520.2, Solyc08g068950.1, Solyc08g069180.2, Solyc08g069190.1, Solyc08g074530.1, Solyc08g075480.2, Solyc08g075640.2, Solyc08g076450.2, Solyc08g076630.1, Solyc08g076710.2, Solyc08g076760.1, Solyc08g077090.2, Solyc08g077340.2, Solyc08g077420.2, Solyc08g078620.1, Solyc08g079000.2, Solyc08g080000.2, Solyc08g080540.2, Solyc08g081150.2, Solyc08g081460.1, Solyc08g083030.2, Solyc08g083260.2,
Solyc09g005200.2, Solyc09g005680.1, Solyc09g007380.2, Solyc09g008550.2, Solyc09g009690.2, Solyc09g010140.1, Solyc09g010870.2, Solyc09g011010.2, Solyc09g011160.2, Solyc09g014220.2, Solyc09g014760.2, Solyc09g015060.1, Solyc09g018000.1, Solyc09g030400.1, Solyc09g030500.1, Solyc09g047880.1, Solyc09g055330.1, Solyc09g056290.1, Solyc09g057750.1, Solyc09g059300.1, Solyc09g059460.2, Solyc09g059510.2, Solyc09g060110.2, Solyc09g061230.2, Solyc09g061590.1,
Solyc09g061790.1, Solyc09g064170.1, Solyc09g064710.1, Solyc09g064860.2, Solyc09g065420.2, Solyc09g065630.2, Solyc09g072630.2, Solyc09g074860.2, Solyc09g082540.2, Solyc09g092230.2, Solyc09g097870.2, Solyc09g098160.2, Solyc10g005080.2, Solyc10g005510.2, Solyc10g005800.2, Solyc10g007670.2, Solyc10g008470.2, Solyc10g008560.2, Solyc10g008690.1, Solyc10g008850.1, Solyc10g011740.2, Solyc10g012170.2, Solyc10g017750.1, Solyc10g019170.1, Solyc10g019240.1,
Solyc10g038100.1, Solyc10g038130.1, Solyc10g039330.1, Solyc10g039430.1, Solyc10g045010.1, Solyc10g047080.1, Solyc10g047110.1, Solyc10g047950.1, Solyc10g050160.1, Solyc10g050220.1, Solyc10g050830.1, Solyc10g050860.1, Solyc10g051040.1, Solyc10g051080.1, Solyc10g054680.1, Solyc10g054730.1, Solyc10g054890.1, Solyc10g055380.1, Solyc10g061990.1, Solyc10g074470.1, Solyc10g074760.1, Solyc10g076770.1, Solyc10g080720.1, Solyc10g081230.1, Solyc10g081860.1,
Solyc10g084550.1, Solyc10g084970.1, Solyc10g086340.1, Solyc11g005180.1, Solyc11g006880.1, Solyc11g007670.1, Solyc11g007680.1, Solyc11g008870.1, Solyc11g008910.1, Solyc11g010170.1, Solyc11g010330.1, Solyc11g010430.1, Solyc11g011160.1, Solyc11g012850.1, Solyc11g013660.1, Solyc11g017470.1, Solyc11g018480.1, Solyc11g019870.1, Solyc11g019890.1, Solyc11g020390.1, Solyc11g020430.1, Solyc11g020520.1, Solyc11g027990.1, Solyc11g028100.1, Solyc11g028200.1,
Solyc11g028340.1, Solyc11g030560.1, Solyc11g030680.1, Solyc11g030700.1, Solyc11g039410.1, Solyc11g039980.1, Solyc11g040350.1, Solyc11g040370.1, Solyc11g040390.1, Solyc11g042460.1, Solyc11g042580.1, Solyc11g043070.1, Solyc11g044210.1, Solyc11g044340.1, Solyc11g044500.1, Solyc11g050770.1, Solyc11g056370.1, Solyc11g061780.1, Solyc11g061820.1, Solyc11g061830.1, Solyc11g061850.1, Solyc11g061860.1, Solyc11g061870.1, Solyc11g061880.1, Solyc11g061890.1,
Solyc11g062140.1, Solyc11g063450.1, Solyc11g063470.1, Solyc11g063690.1, Solyc11g063740.1, Solyc11g064880.1, Solyc11g065010.1, Solyc11g066060.1, Solyc11g066440.1, Solyc11g066490.1, Solyc11g068870.1, Solyc11g069610.1, Solyc11g069630.1, Solyc11g071520.1, Solyc11g071800.1, Solyc11g071820.1, Solyc11g072730.1, Solyc11g073130.1, Solyc12g005220.1, Solyc12g006080.1, Solyc12g006160.1, Solyc12g006230.1, Solyc12g006320.1, Solyc12g006490.1, Solyc12g006720.1,
Solyc12g008640.1, Solyc12g009330.1, Solyc12g009380.1, Solyc12g009690.1, Solyc12g010410.1, Solyc12g011220.1, Solyc12g011240.1, Solyc12g011250.1, Solyc12g011260.1, Solyc12g013580.1, Solyc12g014480.1, Solyc12g015700.1, Solyc12g017280.1, Solyc12g017760.1, Solyc12g021240.1, Solyc12g027620.1, Solyc12g027790.1, Solyc12g032910.1, Solyc12g036580.1, Solyc12g036640.1, Solyc12g041940.1, Solyc12g041970.1, Solyc12g042080.1, Solyc12g042260.1, Solyc12g049040.1,
Solyc12g049390.1, Solyc12g049610.1, Solyc12g055730.1, Solyc12g056390.1, Solyc12g056610.1, Solyc12g062260.1, Solyc12g062570.1, Solyc12g070270.1, Solyc12g082760.1, Solyc12g088600.1, Solyc12g088650.1, Solyc12g094430.1, Solyc12g094650.1, Solyc12g096360.1, Solyc12g096580.1, Solyc12g096840.1, Solyc12g098110.1, Solyc12g098440.1, Solyc12g099940.1, ST4.1, TBG2, TBG4, TCP1, TCP19, TRM19,
UBC3, wee1

Regulon: TCP21 targets
Transcription factor gene: Solyc03g006800.1
Product: TCP transcription factor 21
